Organism: Syncephalis pseudoplumigaleata. Proteins placed by automatic annotation (unreviewed entries).

Member: gluconokinase (EC 2.7.1.12). Genes: SYNPS1DRAFT_11940 (A0A4P9Z7P2)
  D-gluconate + ATP = 6-phospho-D-gluconate + ADP + H(+) [RHEA:19433]

Pathway: D-gluconate degradation (carbohydrate acid metabolism) in Syncephalis pseudoplumigaleata.
